Isopentenyl diphosphate biosynthesis via DXP pathway in Halobacillus aidingensis

Class: Isoprenoid biosynthesis. Proteins placed by automatic annotation (unreviewed entries).

Sub-pathway: isopentenyl diphosphate from 1-deoxy-D-xylulose 5-phosphate
Step 1 of 6: 1-deoxy-D-xylulose-5-phosphate reductoisomerase (EC 1.1.1.267). Genes: dxr (SAMN05421677_108120, A0A1H0MRP6)
  2-C-methyl-D-erythritol 4-phosphate + NADP(+) = 1-deoxy-D-xylulose 5-phosphate + NADPH + H(+) [RHEA:13717]
Step 3 of 6: 4-(cytidine 5'-diphospho)-2-C-methyl-D-erythritol kinase (EC 2.7.1.148). Genes: ispE (SAMN05421677_12734, A0A1H0UNY8)
  4-CDP-2-C-methyl-D-erythritol + ATP = 4-CDP-2-C-methyl-D-erythritol 2-phosphate + ADP + H(+) [RHEA:18437]
Step 4 of 6: 2-C-methyl-D-erythritol 2,4-cyclodiphosphate synthase (EC 4.6.1.12); 2-C-methyl-D-erythritol 4-phosphate cytidylyltransferase (EC 2.7.7.60). Genes: ispDF (SAMN05421677_12470, A0A1H0U6X6)
  4-CDP-2-C-methyl-D-erythritol 2-phosphate = 2-C-methyl-D-erythritol 2,4-cyclic diphosphate + CMP [RHEA:23864]
  2-C-methyl-D-erythritol 4-phosphate + CTP + H(+) = 4-CDP-2-C-methyl-D-erythritol + diphosphate [RHEA:13429]
Step 5 of 6: (E)-4-hydroxy-3-methylbut-2-enyl-diphosphate synthase (flavodoxin) (EC 1.17.7.3). Genes: ispG (SAMN05421677_1224, A0A1H0TMA3)
  (2E)-4-hydroxy-3-methylbut-2-enyl diphosphate + oxidized [flavodoxin] + H2O + 2 H(+) = 2-C-methyl-D-erythritol 2,4-cyclic diphosphate + reduced [flavodoxin] [RHEA:43604]
Step 6 of 6: 4-hydroxy-3-methylbut-2-enyl diphosphate reductase (EC 1.17.7.4). Genes: ispH (SAMN05421677_12210, A0A1H0TMS7)
  isopentenyl diphosphate + 2 oxidized [2Fe-2S]-[ferredoxin] + H2O = (2E)-4-hydroxy-3-methylbut-2-enyl diphosphate + 2 reduced [2Fe-2S]-[ferredoxin] + 2 H(+) [RHEA:24488]
  dimethylallyl diphosphate + 2 oxidized [2Fe-2S]-[ferredoxin] + H2O = (2E)-4-hydroxy-3-methylbut-2-enyl diphosphate + 2 reduced [2Fe-2S]-[ferredoxin] + 2 H(+) [RHEA:24825]
